[2Fe-2S] iron-sulfur cluster biosynthesis

Organism: Zea mays Ki3
Source: MaizeGDB_E2P2_Ki3 E2P2 pathway table (computationally predicted pathway/genome database)

Identifier: PWY-7250
Synonyms: [Fe-S] cluster biosynthesis; [2Fe-2S] cluster biosynthesis
Pathway class: Enzyme Cofactor Biosynthesis
Evidence in the reference record: experimental

Reaction steps:
1. L-cysteine + an [L-cysteine desulfurase] => L-alanine + an S-sulfanyl-[L-cysteine desulfurase] (EC 2.8.1.7; RXN-15881)
   no enzyme is linked to this step in the database
2. an S-sulfanyl-[L-cysteine desulfurase] + a [disordered-form [Fe-S] cluster scaffold protein] => an S-sulfanyl-[cysteine desulfurase]-[disordered-form scaffold protein] complex (RXN-14381)
   no enzyme is linked to this step in the database
3. an S-sulfanyl-[cysteine desulfurase]-[disordered-form scaffold protein] complex => a [cysteine desulfurase]-S-sulfanyl-[disordered-form scaffold protein] complex (EC 2.8.1; RXN-14384)
   no enzyme is linked to this step in the database
4. L-cysteine + a [cysteine desulfurase]-S-sulfanyl-[disordered-form scaffold protein] complex => L-alanine + an S-sulfanyl-[cysteine desulfurase]-S-sulfanyl-[disordered-form scaffold protein] complex (EC 2.8.1.7; RXN-14385)
   enzyme: cysteine desulfurase, encoded by Zm00029ab159700, Zm00029ab174530, Zm00029ab202380, Zm00029ab325120
5. an S-sulfanyl-[cysteine desulfurase]-S-sulfanyl-[disordered-form scaffold protein] complex => a [cysteine desulfurase]-(S-sulfanyl)2-[disordered-form scaffold protein] complex (EC 2.8.1; RXN-14386)
   no enzyme is linked to this step in the database
6. a [cysteine desulfurase]-(S-sulfanyl)2-[disordered-form scaffold protein] complex + 2 Fe3+ => a [cysteine desulfurase]-[scaffold protein-(2Fe-2S)] complex (RXN-14387)
   no enzyme is linked to this step in the database
7. a [cysteine desulfurase]-[scaffold protein-(2Fe-2S)] complex + an [Fe-S cluster biosynthesis co-chaperone] => a [co-chaperone]-[scaffold protein-(2Fe-2S)] complex + an [L-cysteine desulfurase] (RXN-14388)
   no enzyme is linked to this step in the database
8. a [co-chaperone]-[scaffold protein-(2Fe-2S)] complex + an [Fe-S cluster biosynthesis chaperone]-ATP => a [chaperone-ATP]-[co-chaperone]-[scaffold protein-(2Fe-2S)] complex (RXN-14389)
   no enzyme is linked to this step in the database
9. a [chaperone-ATP]-[co-chaperone]-[scaffold protein-(2Fe-2S)] complex + an apo-iron-sulfur protein => a [chaperone-ADP]-[disordered-form scaffold protein] complex + an [Fe-S cluster biosynthesis co-chaperone] + an [2Fe-2S] cluster protein + phosphate (RXN-14390)
   no enzyme is linked to this step in the database
10. a [chaperone-ADP]-[disordered-form scaffold protein] complex + ATP => an [Fe-S cluster biosynthesis chaperone]-ATP + a [disordered-form [Fe-S] cluster scaffold protein] + ADP (EC 3.6.4; RXN-14391)
   no enzyme is linked to this step in the database

Genes (4): Zm00029ab159700, Zm00029ab174530, Zm00029ab202380, Zm00029ab325120
